Organism: Magnolia biondii
Source: MapMan bin assignment (PLAZA 5.0)

Genes assigned to this bin (1):
- MBI06_g04501_MAGBIO

MapMan bin: Cellular respiration > tricarboxylic acid cycle > succinate dehydrogenase complex > components > component SDH5
Identifier: 2.3.6.1.5
Parent bin: Cellular respiration > tricarboxylic acid cycle > succinate dehydrogenase complex > components
